A KEGG organism pathway
Organism: Trabulsiella odontotermitis (Prokaryotes > Bacteria > Enterobacteria > Trabulsiella)
The steps and any description are KEGG's general ones. This genome's genes are matched to them by orthology.

[Reactions]
* di-trans,poly-cis-Undecaprenyl diphosphate => di-trans,poly-cis-Undecaprenyl phosphate. di-trans,poly-cis-Undecaprenyl diphosphate + H2O <=> di-trans,poly-cis-Undecaprenyl phosphate + Orthophosphate (R05627, EC 3.6.1.27). Catalysed by undecaprenyl-diphosphatase: bacA (QMG90_03125); undecaprenyl-diphosphatase: ybjG (QMG90_14160).
* UDP-N-acetyl-D-glucosamine + di-trans,poly-cis-Undecaprenyl phosphate => N-Acetyl-alpha-D-glucosaminyl-diphospho-ditrans,octacis-undecaprenol. UDP-N-acetyl-D-glucosamine + di-trans,poly-cis-Undecaprenyl phosphate <=> N-Acetyl-alpha-D-glucosaminyl-diphospho-ditrans,octacis-undecaprenol + UMP (R12859, EC 2.7.8.33). Catalysed by UDP-GlcNAc:undecaprenyl-phosphate/decaprenyl-phosphate GlcNAc-1-phosphate transferase: wecA (QMG90_21185).

This pathway is Teichoic acid biosynthesis - Trabulsiella odontotermitis.
KEGG pathway toe00552
Class: Metabolism > Glycan biosynthesis and metabolism
